Phosphonate and phosphinate metabolism - Lagopus muta (rock ptarmigan)
KEGG pathway lmut00440
Organism: Lagopus muta (rock ptarmigan) (Eukaryotes > Animals > Birds > Galliformes)
The steps and any description are KEGG's general ones. This genome's genes are matched to them by orthology.
Class: Metabolism > Metabolism of other amino acids

[Reactions]
2-Aminoethylphosphonate => CMP-2-aminoethylphosphonate. CTP + 2-Aminoethylphosphonate <=> Diphosphate + CMP-2-aminoethylphosphonate (R04247, EC 2.7.7.14). Catalysed by ethanolamine-phosphate cytidylyltransferase: PCYT2 (125702170).
CMP-2-aminoethylphosphonate => Diacylglyceryl-2-aminoethylphosphonate. CMP-2-aminoethylphosphonate + 1,2-Diacyl-sn-glycerol <=> CMP + Diacylglyceryl-2-aminoethylphosphonate (R04920, EC 2.7.8.1). Catalysed by ethanolaminephosphotransferase: SELENOI (125689797), 125690429; choline/ethanolamine phosphotransferase: CEPT1 (125684308).
N-Trimethyl-2-aminoethylphosphonate => CMP-N-trimethyl-2-aminoethylphosphonate. CTP + N-Trimethyl-2-aminoethylphosphonate <=> Diphosphate + CMP-N-trimethyl-2-aminoethylphosphonate (R02590, EC 2.7.7.15). Catalysed by choline-phosphate cytidylyltransferase: PCYT1B (125688144), PCYT1A (125697423).
CMP-N-trimethyl-2-aminoethylphosphonate => Diacylglyceryl-N-trimethyl-2-aminoethylphosphonate. CMP-N-trimethyl-2-aminoethylphosphonate + 1,2-Diacyl-sn-glycerol <=> CMP + Diacylglyceryl-N-trimethyl-2-aminoethylphosphonate (R04922, EC 2.7.8.2). Catalysed by diacylglycerol cholinephosphotransferase: CHPT1 (125700243); choline/ethanolamine phosphotransferase: CEPT1.
